AMP biosynthesis via salvage pathway in Blastococcus saxobsidens

Class: Purine metabolism. Proteins placed by automatic annotation (unreviewed entries).

Sub-pathway: AMP from ADP
Step 1 of 1: adenylate kinase (EC 2.7.4.3). Genes: adk (BKA19_2907, A0A4Q7YAI7)
  AMP + ATP = 2 ADP [RHEA:12973]

Sub-pathway: AMP from adenine
Step 1 of 1: adenine phosphoribosyltransferase (EC 2.4.2.7). Genes: apt (BKA19_1126, A0A4Q7Y5T3)
  AMP + diphosphate = 5-phospho-alpha-D-ribose 1-diphosphate + adenine [RHEA:16609]
